Organism: Paenibacillus lycopersici. Proteins placed by automatic annotation (unreviewed entries).

Sub-pathway: NH(3) and pyruvate from L-alanine
Step 1 of 1: alanine dehydrogenase (EC 1.4.1.1). Genes: ald (GXP70_11365, A0A6C0G807)
  L-alanine + NAD(+) + H2O = pyruvate + NH4(+) + NADH + H(+) [RHEA:18405]

Pathway: L-alanine degradation via dehydrogenase pathway (amino-acid degradation) in Paenibacillus lycopersici.
